L-proline biosynthesis in Bifidobacterium apousia

Class: Amino-acid biosynthesis. Proteins placed by automatic annotation (unreviewed entries).

Sub-pathway: L-glutamate 5-semialdehyde from L-glutamate
Step 1 of 2: glutamate 5-kinase (EC 2.7.2.11). Genes: proB (FPK30_01430, A0A556R5J2)
  L-glutamate + ATP = L-glutamyl 5-phosphate + ADP [RHEA:14877]
Step 2 of 2: glutamate-5-semialdehyde dehydrogenase (EC 1.2.1.41). Genes: proA (FPK30_07975, A0A556R150)
  L-glutamate 5-semialdehyde + phosphate + NADP(+) = L-glutamyl 5-phosphate + NADPH + H(+) [RHEA:19541]

Sub-pathway: L-proline from L-glutamate 5-semialdehyde
Step 1 of 1: pyrroline-5-carboxylate reductase (EC 1.5.1.2). Genes: proC (FPK30_05900, A0A556R2U0)
  L-proline + NADP(+) = (S)-1-pyrroline-5-carboxylate + NADPH + 2 H(+) [RHEA:14109]
  L-proline + NAD(+) = (S)-1-pyrroline-5-carboxylate + NADH + 2 H(+) [RHEA:14105]
